Phosphatidylglycerol biosynthesis in Desulfitobacterium hafniense DCB-2

Class: Phospholipid metabolism. Proteins placed by automatic annotation (unreviewed entries).

Sub-pathway: phosphatidylglycerol from CDP-diacylglycerol
Step 1 of 2: CDP-diacylglycerol--glycerol-3-phosphate 1-phosphatidyltransferase (EC 2.7.8.5). Genes: Dhaf_3123 (B8G085)
  a CDP-1,2-diacyl-sn-glycerol + sn-glycerol 3-phosphate = a 1,2-diacyl-sn-glycero-3-phospho-(1'-sn-glycero-3'-phosphate) + CMP + H(+) [RHEA:12593]

Not placed at a step:
Other members. Genes: Dhaf_3778 (B8FRN4)
